Gut microbiome atlas model msp_1360: Reactions with no subsystem (part 2 of 3)
Organism: unclassified Coprobacter (metagenomic species pangenome msp_1360)
438 reactions.

reaction | equation | compartment | EC | gene rule | PMID
rxn06195: S-Adenosyl-L-methionine:protein-L-glutamate O-methyltransferase | S-Adenosyl-L-methionine + Protein glutamate => S-Adenosyl-homocysteine + Protein glutamate methyl ester | cytosol | 2.1.1.80 | - | -
rxn09557: uroporphyrinogen methyltransferase | 2 S-Adenosyl-L-methionine + UroporphyrinogenIII <=> 2 S-Adenosyl-homocysteine + 4 H+ + Sirohydrochlorin | cytosol | 2.1.1.107 | - | -
rxn12221: sirohydrochlorin ferrochelatase | Fe2+ + Sirohydrochlorin <=> 2 H+ + Siroheme | cytosol | - | - | -
rxn08582: aldose-1-epimerase | beta D-Galactose <=> Galactose | cytosol | 5.1.3.3 | - | -
rxn01237: butanoate:NAD+ delta2-oxidoreductase | NADH + H+ + 2-Butenoate => NAD + Butyrate | cytosol | 1.3.1.31 | - | -
rxn01321: N-Acyl-O-acetylneuraminate O-acetylesterase | H2O + N-Acetyl-O-acetylneuraminate => Acetate + H+ + Neu5Ac | cytosol | 3.1.1.53 | - | -
rxn01503: succinyl-CoA:3-hydroxy-3-methylglutarate CoA-transferase | Succinyl-CoA + Meglutol <=> Succinate + HMG-CoA | cytosol | 2.8.3.13 | - | -
rxn01562: Pyrimidine-5'-nucleotide phosphoribo(deoxyribo)hydrolase | H2O + Pyrimidine 5'-nucleotide => 3 H+ + ribose-5-phosphate + Pyrimidine | cytosol | 3.2.2.10 | - | -
rxn01684: Purine nucleoside:orthophosphate ribosyltransferase | Phosphate + H+ + Nebularine <=> Purine + Ribose 1-phosphate | cytosol | 2.4.2.1 | - | -
rxn01741: Shikimate:NADP+ 5-oxidoreductase | NADPH + H+ + 5-Dehydroshikimate => NADP + Shikimate | cytosol | 1.1.1.25 | - | -
rxn01932: Hydorogen-peroxide:hydrogen-peroxide oxidoreductase | 3 O2 + 2 3-Hydroxyanthranilate => 3 H2O2 + Cinnavalininate | cytosol | 1.11.1.6 | - | -
rxn01982: 2-Acyl-sn-glycero-3-phosphocholine acylhydrolase | H2O + 3-Lysolecithin => Carboxylic acid + H+ + Glycerophosphocholine | cytosol | 3.1.1.5 | - | -
rxn02023: (R)-10-Hydroxystearate 10-hydro-lyase | H2O + Oleate => (R)-10-Hydroxystearate | cytosol | 4.2.1.53 | - | -
rxn02046: D-O-Phosphoserine phosphohydrolase | H2O + D-O-Phosphoserine => Phosphate + H+ + D-Serine | cytosol | 3.1.3.3 | - | -
rxn02138: dTDPglucose 4-epimerase | dTDPglucose <=> dTDP-galactose | cytosol | 5.1.3.2 | - | -
rxn02187: 2-Acetolactate methylmutase | 2-Oxo-3-hydroxyisovalerate => ALCTT | cytosol | 5.4.99.3, 1.1.1.86 | - | -
rxn02195: 3'-Ribonucleotide phosphohydrolase | H2O + 3'-Ribonucleotide => Phosphate + H+ + Ribonucleoside | cytosol | 3.1.3.6 | - | -
rxn02454: Nucleoside-2',3'-cyclic-phosphate 3'-nucleotidohydrolase | H2O + 2',3'-Cyclic nucleotide => Nucleoside 3'-phosphate | cytosol | 3.1.4.16 | - | -
rxn02581: Galactosylglycerol galactohydrolase | H2O + Galactosylglycerol => Glycerol + Galactose | cytosol | 3.2.1.23 | - | -
rxn02822: Digalactosylceramide galactohydrolase | H2O + Digalactosylceramide => Galactose + Cerebroside | cytosol | 3.2.1.22 | - | -
rxn02849: L-Glutaminyl-peptide gamma-gluramyltransferase (cyclizing) | H+ + L-Glutaminyl-peptide => NH3 + 5-Oxoprolyl-peptide | cytosol | 2.3.2.5 | - | -
rxn02875: N-Acetylmuramoyl-Ala amidohydrolase | H2O + N-Acetylmuramoyl-Ala <=> L-Alanine + N-Acetyl-D-muramoate | cytosol | 3.5.1.28 | - | -
rxn14346: N-Acetylmuramoyl-Ala amidohydrolase | H2O + N-Acetylmuramoyl-Ala <=> L-Alanine + N-Acetylmuramate | cytosol | 3.5.1.28 | - | -
rxn02898: O-Succinylbenzoyl-CoA 1,4-dihydroxy-2-naphthoate-lyase | Succinylbenzoyl-CoA => CoA + 1-4-Dihydroxy-2-naphthoate | cytosol | 4.1.3.36 | - | -
rxn02922: Trihexosylceramide N-acetylhexosaminohydrolase | H2O + Globoside => N-Acetyl-D-chondrosamine + Trihexosylceramide | cytosol | 3.2.1.52 | - | -
rxn02936: 3-Phospho-D-erythronate hydro-lyase | 3-Phospho-D-erythronate <=> H2O + Phosphoenol-4-deoxy-3-tetrulosonate | cytosol | 4.2.1.11 | - | -
rxn02990: (S)-4-Amino-5-oxopentanoate:NADP+ 5-oxidoreductase | NADP + Phosphate + L-Glutamate1-semialdehyde <=> NADPH + L-Glutamyl 1-phosphate | cytosol | 1.2.1.41 | - | -
rxn03102: 1-(1-Alkenyl)-sn-glycero-3-phosphocholine acylhydrolase | H2O + 1-Alkenylglycerophosphocholine => H+ + Glycerophosphocholine + Alkenate | cytosol | 3.1.1.5 | - | -
rxn03129 | FADH2 + 3alpha,7alpha-Dihydroxy-5beta-cholest-24-enoyl-CoA => FAD + 3alpha,7alpha-Dihydroxy-5beta-cholestanoyl-CoA | cytosol | 1.3.99.- | - | -
rxn03148 | FADH2 + 3alpha,7alpha,12alpha-Trihydroxy-5beta-cholest-24-enoyl-CoA => FAD + 3alpha,7alpha,12alpha-Trihydroxy-5beta-cholestanoyl-CoA | cytosol | 1.3.99.- | - | -
rxn03264: ATP:L-methione S-adenosyltransferase | H2O + ATP + Selenomethionine <=> Phosphate + PPi + Se-Adenosylselenomethionine | cytosol | 2.5.1.6 | - | -
rxn03269: dTDP-6-deoxy-L-mannose:NADP+ 4-oxidoreductase | NADPH + H+ + GDP-4-oxo-L-rhamnose => NADP + GDP-L-rhamnose | cytosol | 1.1.1.133 | - | -
rxn03282 | NAD + 5beta-Cholestane-3alpha,7alpha,26-triol <=> NADH + H+ + 3alpha,7alpha-Dihydroxy-5beta-cholestan-26-al | cytosol | 1.1.1.1 | - | -
rxn03372: ATP:adenylylsulfate 3'-phosphotransferase | ATP + Adenylylselenate <=> ADP + H+ + 3'-Phosphoadenylylselenate | cytosol | 2.7.1.25 | - | -
rxn03387: Bilirubin beta-diglucuronide glucuronosohydrolase | 2 H2O + 4 H+ + Bilirubin-bisglucuronoside => 2 Glucuronate + D-Urobilinogen | cytosol | 3.2.1.31 | - | -
rxn11641: Bilirubin beta-diglucuronide glucuronosohydrolase | 2 H2O + 6 H+ + Bilirubin-bisglucuronoside + Donor <=> 2 Glucuronate + D-Urobilinogen + Oxidized donor | cytosol | 1.-.-.-, 3.2.1.31 | - | -
rxn03409: Undecaprenyl-diphospho-N-acetylmuramoyl-(N-acetylglucosamine)- | ATP + NH3 + Undecaprenyl-diphospho-N-acetylmuramoyl--N-acetylglucosamine-L-ala-D-glu-meso-2-6-diaminopimeloyl-D-ala-D-ala => ADP + Phosphate + H+ + Undecaprenyl-diphospho-N-acetylmuramoyl-(N-acetylglucosamine)-L-alanyl-D-glutaminyl-meso-2,6-diaminopimeloyl-D-alanyl-D-alanine | cytosol | 6.3.1.2 | - | -
rxn03462: Gal-beta1->3GalNAc-beta1->4Gal-beta1->4Glc-beta1->1'Cer | H2O + GA1 => Galactose + GA2 | cytosol | 3.2.1.23 | - | -
rxn02495: beta-D-Galactosyl-1,4-beta-D-glucosylceramide | H2O + GA2 => N-Acetyl-D-chondrosamine + LacCer | cytosol | 3.2.1.52 | - | -
rxn03465: Acylneuraminyl hydrolase | H2O + GQ1 => Neu5Ac + GT1b | cytosol | 3.2.1.18 | - | -
rxn03467 | H2O + GT1b => Neu5Ac + GD1b | cytosol | 3.2.1.18 | - | -
rxn03548 | trans-3-Chloro-2-propene-1-ol => 2 H+ + 3-Chloroallyl aldehyde | cytosol | 1.1.1.1 | - | -
rxn03549 | cis-3-Chloro-2-propene-1-ol => 2 H+ + 3-Chloroallyl aldehyde | cytosol | 1.1.1.1 | - | -
rxn03891: trans-hexaprenyltranstransferase | Isopentenyldiphosphate + all-trans-Hexaprenyl diphosphate => PPi + all-trans-Heptaprenyl diphosphate | cytosol | 2.5.1.30 | - | -
rxn03990: nitric oxide, NAD(P)H2:oxygen oxidoreductase | NADH + 2 O2 + 2 NO => NAD + H+ + 2 Nitrate | cytosol | 1.14.12.17 | - | -
rxn03991: nitric oxide, NADPH2:oxygen oxidoreductase | NADPH + 2 O2 + 2 NO => NADP + H+ + 2 Nitrate | cytosol | 1.14.12.17 | - | -
rxn04286 | dTDP-4-oxo-6-deoxy-D-glucose <=> dTDP-3-oxo-6-deoxy-D-glucose | cytosol | - | - | -
rxn04866 | NADPH + H+ + GDP-4-keto-6-L-deoxygalactose => NADP + GDP-L-fucose | cytosol | 1.1.1.271 | - | -
rxn06581: GDP-L-fucose:beta-D-galactosyl-R 2-fucosyltransferase | GDP-L-fucose + beta-D-Galactosyl-R <=> GDP + alpha-L-Fucosyl-1,2-beta-D-galactosyl-R | cytosol | 2.4.1.69 | - | -
rxn04943: L-iditol:NAD+ 2-oxidoreductase | NADH + H+ + L-Sorbose => NAD + L-Iditol | cytosol | 1.1.1.14 | - | -
rxn04960: CoA:NADP+ oxidoreductase | NADPH + H+ + CoA-disulfide => NADP + 2 CoA | cytosol | 1.8.1.14 | - | -
rxn05030: di-trans,poly-cis-decaprenyl-diphosphate:isopentenyl-diphosphate | Isopentenyldiphosphate + all trans Decaprenyl diphosphate => PPi + Bactoprenyl diphosphate | cytosol | 2.5.1.31 | - | -
rxn08958: murein polymerizing transglycosylase 2 (three linked units) | Undecaprenyl-diphospho-N-acetylmuramoyl--N-acetylglucosamine-L-ala-D-glu-meso-2-6-diaminopimeloyl-D-ala-D-ala + two linked disacharide pentapeptide murein units (uncrosslinked, middle of chain) <=> Bactoprenyl diphosphate + three linked disacharide pentapeptide murein units (uncrosslinked, middle of chain) | cytosol | - | - | -
rxn08889: murein crosslinking transpeptidase 1A:(A2pm->D-ala) (periplasm) | three linked disacharide pentapeptide murein units (uncrosslinked, middle of chain) <=> 2 D-Alanine + three disacharide linked murein units (pentapeptide crosslinked tetrapeptide (A2pm->D-ala) tetrapeptide corsslinked tetrapeptide (A2pm->D-ala)) (middle of chain) | cytosol | - | - | -
rxn08890: murein D,D-carboxypeptidase (murein5px4p) (periplasm) | H2O + two disacharide linked murein units, pentapeptide crosslinked tetrapeptide (A2pm->D-ala) (middle of chain) <=> D-Alanine + two disacharide linked murein units, tetrapeptide corsslinked tetrapeptide (A2pm->D-ala) (middle of chain) | cytosol | 3.4.16.4 | - | -
rxn08891: murein D,D-carboxypeptidase (murein5px4px4p) (periplasm) | H2O + three disacharide linked murein units (pentapeptide crosslinked tetrapeptide (A2pm->D-ala) tetrapeptide corsslinked tetrapeptide (A2pm->D-ala)) (middle of chain) <=> D-Alanine + three disacharide linked murein units (tetrapeptide crosslinked tetrapeptide (A2pm->D-ala) & tetrapeptide corsslinked tetrapeptide (A2pm->D-ala)) (middle of chain) | cytosol | 3.4.16.4 | - | -
rxn08892: murein D,D-carboxypeptidase (murein5p5p) (periplasm) | H2O + two linked disacharide pentapeptide murein units (uncrosslinked, middle of chain) <=> D-Alanine + two linked disacharide pentapeptide and tetrapeptide murein units (uncrosslinked, middle of chain) | cytosol | 3.4.16.4 | - | -
rxn08893: murein D,D-carboxypeptidase (murein5p4p) (periplasm) | H2O + two linked disacharide pentapeptide and tetrapeptide murein units (uncrosslinked, middle of chain) <=> D-Alanine + two linked disacharide tetrapeptide murein units (uncrosslinked, middle of chain) | cytosol | 3.4.16.4 | - | -
rxn08894: murein D,D-carboxypeptidase (murein5p3p) (periplasm) | H2O + two linked disacharide pentapeptide and tripeptide murein units (uncrosslinked, middle of chain) <=> D-Alanine + two linked disacharide tetrapeptide and tripeptide murein units (uncrosslinked, middle of chain) | cytosol | 3.4.16.4 | - | -
rxn08927: murein L,D-carboxypeptidase (murein4p4p) (periplasm) | H2O + two linked disacharide tetrapeptide murein units (uncrosslinked, middle of chain) <=> D-Alanine + two linked disacharide tetrapeptide and tripeptide murein units (uncrosslinked, middle of chain) | cytosol | 3.4.17.13 | - | -
rxn08929: murein L,D-carboxypeptidase (murein4p3p) (periplasm) | H2O + two linked disacharide tetrapeptide and tripeptide murein units (uncrosslinked, middle of chain) <=> D-Alanine + two linked disacharide tripeptide murein units (uncrosslinked, middle of chain) | cytosol | 3.4.17.13 | - | -
rxn08897: murein D,D-endopeptidase (murein5px4p) (periplasm) | H2O + two disacharide linked murein units, pentapeptide crosslinked tetrapeptide (A2pm->D-ala) (middle of chain) <=> two linked disacharide pentapeptide and tetrapeptide murein units (uncrosslinked, middle of chain) | cytosol | - | - | -
rxn05050: 5'-ribonucleotide phosphohydrolase | H2O + 5'-Ribonucleotide => Phosphate + H+ + Ribonucleoside | cytosol | 3.1.3.5 | - | -
rxn05247: FACOAL140(ISO) | ATP + CoA + H+ + fa1 => PPi + AMP + fa1coa | cytosol | 6.2.1.3 | - | -
rxn10216: isotetradecanoyl-1-acylglycerol-3-phosphate O-acyltransferase | fa1coa + 1-isotetradecanoyl-sn-glycerol 3-phosphate => CoA + 1,2-diisotetradecanoyl-sn-glycerol 3-phosphate | cytosol | 2.3.1.51 | - | -
rxn05248: FACOAL150(anteiso) | ATP + CoA + H+ + fa4 => PPi + AMP + fa4coa | cytosol | 6.2.1.3 | - | -
rxn10218: anteisopentadecanoyl-1-acylglycerol-3-phosphate O-acyltransferase | fa4coa + 1-anteisopentadecanoyl-sn-glycerol 3-phosphate => CoA + 1,2-dianteisopentadecanoyl-sn-glycerol 3-phosphate | cytosol | 2.3.1.51 | - | -
rxn05249: FACOAL150(ISO) | ATP + CoA + H+ + fa3 => PPi + AMP + fa3coa | cytosol | 6.2.1.3 | - | -
rxn10217: isopentadecanoyl-1-acylglycerol-3-phosphate O-acyltransferase | fa3coa + 1-isopentadecanoyl-sn-glycerol 3-phosphate => CoA + 1,2-diisopentadecanoyl-sn-glycerol 3-phosphate | cytosol | 2.3.1.51 | - | -
rxn05250: FACOAL160(ISO) | ATP + CoA + H+ + fa6 => PPi + AMP + fa6coa | cytosol | 6.2.1.3 | - | -
rxn10219: isohexadecanoyl-1-acylglycerol-3-phosphate O-acyltransferase | fa6coa + 1-isohexadecanoyl-sn-glycerol 3-phosphate => CoA + 1,2-diisohexadecanoyl-sn-glycerol 3-phosphate | cytosol | 2.3.1.51 | - | -
rxn05251: FACOAL170(anteiso) | ATP + CoA + H+ + fa12 => PPi + AMP + fa12coa | cytosol | 6.2.1.3 | - | -
rxn10215: anteisoheptadecanoyl-1-acylglycerol-3-phosphate O-acyltransferase | fa12coa + 1-anteisoheptadecanoyl-sn-glycerol 3-phosphate => CoA + 1,2-dianteisoheptadecanoyl-sn-glycerol 3-phosphate | cytosol | 2.3.1.51 | - | -
rxn05252: FACOAL170(ISO) | ATP + CoA + H+ + fa11 => PPi + AMP + fa11coa | cytosol | 6.2.1.3 | - | -
rxn10214: isoheptadecanoyl-1-acylglycerol-3-phosphate O-acyltransferase | fa11coa + 1-isoheptadecanoyl-sn-glycerol 3-phosphate => CoA + 1,2-diisoheptadecanoyl-sn-glycerol 3-phosphate | cytosol | 2.3.1.51 | - | -
rxn05457: tetradecanoyl-ACP:[acyl-carrier-protein] transferase | CoA + Myristoyl-ACP <=> Myristoyl-CoA + ACP | cytosol | 2.3.1.1 | - | -
rxn10212: myristoyl-1-acylglycerol-3-phosphate O-acyltransferase | Myristoyl-CoA + 1-tetradecanoyl-sn-glycerol 3-phosphate => CoA + 1,2-ditetradecanoyl-sn-glycerol 3-phosphate | cytosol | 2.3.1.51 | - | -
rxn08085: 1-tetradec-7-enoyl-sn-glycerol 3-phosphate O-acyltransferase (n-C14:1) | Tetradecenoyl-ACP + 1-tetradec-7-enoyl-sn-glycerol 3-phosphate <=> ACP + 1,2-ditetradec-7-enoyl-sn-glycerol 3-phosphate | cytosol | 2.3.1.51 | - | -
rxn08089: 1-octadec-7-enoyl-sn-glycerol 3-phosphate O-acyltransferase (n-C18:1) | Octadecenoyl-ACP + 1-octadec-11-enoyl-sn-glycerol 3-phosphate <=> ACP + 1,2-dioctadec-11-enoyl-sn-glycerol 3-phosphate | cytosol | 2.3.1.51 | - | -
rxn05762: Chloride:hydrogen-peroxide oxidoreductase | H2O2 + 2 Cl- + 2 RH <=> 2 H2O + 2 RCl | cytosol | 1.11.1.10 | - | -
rxn13963: chloride:hydrogen-peroxide oxidoreductase | H2O2 + Cl- + RH <=> 2 H2O + RCl | cytosol | 1.11.1.10 | - | -
rxn05778 | NADH + NH3 + 2-Oxo acid => H2O + NAD + alpha-Amino acid | cytosol | 1.4.1.1, 1.4.1.2, 1.4.1.3, 1.4.1.4, 1.4.1.5, 1.4.1.7, 1.4.1.8, 1.4.1.9, 1.4.1.10, 1.4.1.12, 1.4.1.15, 1.4.1.19, 1.4.1.20 | - | -
rxn05779 | NADPH + NH3 + 2-Oxo acid => H2O + NADP + alpha-Amino acid | cytosol | 1.4.1.1, 1.4.1.2, 1.4.1.3, 1.4.1.4, 1.4.1.5, 1.4.1.7, 1.4.1.8, 1.4.1.9, 1.4.1.10, 1.4.1.12, 1.4.1.15, 1.4.1.19, 1.4.1.20 | - | -
rxn05872: Secondary_alcohol:NAD+ oxidoreductase | NADH + H+ + Ketone => NAD + Secondary alcohol | cytosol | 1.1.1.1 | - | -
rxn05874: Orthophosphoric-monoester phosphohydrolase (alkaline optimum) | H2O + Phosphate monoester => Phosphate + Alcohol + H+ | cytosol | 3.1.3.1, 3.1.3.2 | - | -
rxn05878: Carboxylic-ester hydrolase | H2O + Carboxylic ester => Carboxylic acid + Alcohol + H+ | cytosol | 3.1.1.1 | - | -
rxn05927: Dethiobiotin:sulfur sulfurtransferase | 2 S-Adenosyl-L-methionine + S + Dethiobiotin => 2 L-Methionine + BIOT + 2 5'-Deoxyadenosine | cytosol | 2.8.1.6 | - | -
rxn07437: L-methionine:thioredoxin-disulfide S-oxidoreductase | H2O + L-Methionine + trdox <=> trdrd + L-Methionine (S)-S-oxide | cytosol | 1.8.4.11, 1.8.4.13 | - | -
rxn06595: peptide-L-methionine:thioredoxin-disulfide S-oxidoreductase | H2O + trdox + Peptide-L-methionine <=> trdrd + Peptide-L-methionine (S)-S-oxide | cytosol | 1.8.4.11 | - | -
rxn06641: 2'-Deoxyribonucleoside diphosphate:oxidized-thioredoxin | trdrd + Ribonucleoside diphosphate => H2O + 2'-Deoxyribonucleoside diphosphate + trdox | cytosol | 1.17.4.1 | - | -
rxn07438: peptide-methionine:thioredoxin-disulfide S-oxidoreductase | H2O + trdox + Peptide-L-methionine <=> trdrd + Peptide-L-methionine (R)-S-oxide | cytosol | 1.8.4.12 | - | -
rxn06648: 2'-Deoxyribonucleoside triphosphate:oxydized-thioredoxin | Ribonucleoside triphosphate + trdrd => H2O + 2'-Deoxyribonucleoside triphosphate + trdox | cytosol | 1.17.4.2 | - | -
rxn05934: L-Histidinal:NAD+ oxidoreductase | 2 NADH + H+ + L-Histidine => H2O + 2 NAD + L-Histidinal | cytosol | 1.1.1.23 | - | -
rxn05962: 2-Lysophosphatidylcholine acylhydrolase | 2 H2O + Lecithin => 2 Carboxylic acid + 2 H+ + Glycerophosphocholine | cytosol | 3.1.1.5 | - | -
rxn05990: triacylglycerol acylhydrolase | H2O + Triglyceride => Carboxylic acid + H+ + 1,2-Diacyl-sn-glycerol | cytosol | 3.1.1.3, 3.1.1.34, 3.1.1.79 | - | -
rxn06218: 1,2-Diacyl-sn-glycerol acylhydrolase | H2O + 1,2-Diacyl-sn-glycerol => Carboxylic acid + H+ + 2-Glyceride | cytosol | 3.1.1.3 | - | -
rxn05994: acyl-[acyl-carrier-protein]:NAD+ oxidoreductase | NADH + H+ + trans-2,3-Dehydroacyl-[acyl-carrier protein] => NAD + Acyl-[acyl-carrier protein] | cytosol | 1.3.1.9 | - | -
rxn05995: Acyl-[acyl-carrier protein]:NADP+ oxidoreductase (A-specific) | NADPH + H+ + trans-2,3-Dehydroacyl-[acyl-carrier protein] => NADP + Acyl-[acyl-carrier protein] | cytosol | 1.3.1.10, 1.3.1.39 | - | -
rxn06108: NADH:ubiquinone oxidoreductase | NADH + H+ + Q => NAD + QH2 | cytosol | 1.6.5.3 | - | -
rxn06182: Protein-tyrosine-phosphate phosphohydrolase | H2O + Protein tyrosine phosphate => Phosphate + H+ + Protein tyrosine | cytosol | 3.1.3.48 | - | -
rxn06212: Hydorogen-peroxide:hydrogen-peroxide oxidoreductase | 2 O2 + 2 3-Hydroxyanthranilate => 2 H2O2 + 2 H+ + Cinnavalininate | cytosol | 1.11.1.6 | - | -
rxn06258: Monocarboxylic acid amide hydro-lyase | Monocarboxylic acid amide => H2O + R-CN | cytosol | 4.2.1.84 | - | -
rxn06285 | S-Adenosyl-L-methionine + DNA adenine => S-Adenosyl-homocysteine + H+ + DNA 6-methylaminopurine | cytosol | 2.1.1.72 | - | -
rxn06298: tRNA-uridine uracilmutase | tRNA uridine => tRNA pseudouridine | cytosol | 5.4.99.12 | - | -
rxn06328: alpha-L-fucoside fucohydrolase | H2O + alpha-L-Fucoside => Alcohol + L-Fucose | cytosol | 3.2.1.51 | - | -
rxn06394 | H2O + GM3 => Neu5Ac + LacCer | cytosol | 3.2.1.18 | - | -
rxn06485: tRNA-guanine:queuine tRNA-ribosyltransferase | Base Q + tRNA guanine => H+ + Guanine + tRNA queuine | cytosol | 2.4.2.29 | - | -
rxn06489: Monoamide of a dicarboxylic acid amidohydrolase | H2O + Monoamide of a dicarboxylic acid => NH3 + Dicarboxylate | cytosol | 3.5.1.3 | - | -
rxn06525: NADH:protein-disulfide oxidoreductase | NAD + Protein dithiol => NADH + H+ + Protein disulfide | cytosol | 1.8.1.8 | - | -
rxn06526: NADPH:protein-disulfide oxidoreductase | NADP + Protein dithiol <=> NADPH + H+ + Protein disulfide | cytosol | 1.8.1.8 | - | -
rxn06584: S-(2-Hydroxyacyl)glutathione hydrolase | H2O + S-(2-Hydroxyacyl)glutathione => GSH + 2-Hydroxy carboxylate | cytosol | 3.1.2.6 | - | -
rxn06672: biotin-carboxyl-carrier-protein:carbon-dioxide ligase (ADP-forming) | ATP + H2CO3 + Holo-[carboxylase] <=> ADP + Phosphate + H+ + Carboxybiotin-carboxyl-carrier protein | cytosol | 6.3.4.14 | - | -
rxn06701: Digalactosyl-diacylglycerol galactohydrolase | H2O + DGDG => Galactose + MGDG | cytosol | 3.2.1.22 | - | -
rxn06760 | H2O + GD1a => Neu5Ac + GM1 | cytosol | 3.2.1.18 | - | -
rxn06751: D-Galactosyl-N-acetyl-D-galactosaminyl-(N-acetylneuraminyl)-D- | H2O + GM1 => Galactose + GM2 | cytosol | 3.2.1.23 | - | -
rxn06752 | H2O + GM2 => Neu5Ac + GA2 | cytosol | 3.2.1.18 | - | -
rxn06823: Cyanoglycoside glucohydrolase | H2O + Cyanoglycoside => D-Glucose + Cyanohydrin | cytosol | 3.2.1.21 | - | -
rxn06889 | cis-3-Chloro-2-propene-1-ol => 2 H+ + cis-3-Chloroallyl aldehyde | cytosol | 1.1.1.1 | - | -
rxn06947: Formyl-L-methionyl peptide amidohydrolase | H2O + Formyl-L-methionyl peptide <=> Formate + H+ + Methionyl peptide | cytosol | 3.5.1.88 | - | -
rxn07056 | H2O + Amide => NH3 + Carboxylic acid | cytosol | 3.5.1.1, 3.5.1.2, 3.5.1.3, 3.5.1.4, 3.5.1.5, 3.5.1.6, 3.5.1.12, 3.5.1.19, 3.5.1.20, 3.5.1.29, 3.5.1.30, 3.5.1.35, 3.5.1.38, 3.5.1.42, 3.5.1.43, 3.5.1.44 | - | -
rxn07059 | NH3 + Amide => H2O + H+ + Amidines | cytosol | 3.5.3.5, 3.5.3.6, 3.5.3.9, 3.5.3.12, 3.5.3.13 | - | -
rxn07251: NADH:quinone oxidoreductase | NADH + H+ + Chinone => NAD + Quinol | cytosol | 1.6.5.2 | - | -
rxn07987: 3-oxoacyl-[acyl-carrier-protein] reductase (n-C12:1) | NADPH + H+ + 3-oxo-cis-dodec-5-enoyl-[acyl-carrier protein] => NADP + (R)-3-hydroxy-cis-dodec-5-enoyl-[acyl-carrier protein] | cytosol | 1.1.1.100 | - | -
rxn07989: 3-oxoacyl-[acyl-carrier-protein] reductase (n-C14:1) | NADPH + H+ + 3-oxo-cis-myristol-7-eoyl-[acyl-carrier protein] => NADP + (R)-3-hydroxy-cis-myristol-7-eoyl-[acyl-carrier protein] | cytosol | 1.1.1.100 | - | -
rxn07991: 3-oxoacyl-[acyl-carrier-protein] reductase (n-C16:1) | NADPH + H+ + 3-oxo-cis-palm-9-eoyl-[acyl-carrier protein] => NADP + (R)-3-hydroxy-cis-palm-9-eoyl-[acyl-carrier protein] | cytosol | 1.1.1.100 | - | -
rxn07992: 3-oxoacyl-[acyl-carrier-protein] reductase (n-C18:0) | NADPH + H+ + 3-Oxooctadecanoyl-[acyl-carrier protein] => NADP + R-3-Hydroxyoctadecanoyl-acyl-carrierprotein- | cytosol | 1.1.1.100 | - | -
rxn07993: 3-oxoacyl-[acyl-carrier-protein] reductase (n-C18:1) | NADPH + H+ + 3-oxo-cis-vacc-11-enoyl-[acyl-carrier protein] => NADP + (R)-3-hydroxy-cis-vacc-11-enoyl-[acyl-carrier protein] | cytosol | 1.1.1.100 | - | -
rxn07994: 3-oxoacyl-[acyl-carrier-protein] reductase (n-C4:0) | NADPH + H+ + Acetoacetyl-ACP => NADP + (R)-3-Hydroxyacyl-[acyl-carrier protein] | cytosol | 1.1.1.100 | - | -
rxn08083: 1-tetradecanoyl-sn-glycerol 3-phosphate O-acyltransferase (n-C12:0) | Dodecanoyl-ACP + 1-dodecanoyl-sn-glycerol 3-phosphate => ACP + 1,2-didodecanoyl-sn-glycerol 3-phosphate | cytosol | 2.3.1.51 | - | -
rxn08084: 1-tetradecanoyl-sn-glycerol 3-phosphate O-acyltransferase (n-C14:0) | Myristoyl-ACP + 1-tetradecanoyl-sn-glycerol 3-phosphate => ACP + 1,2-ditetradecanoyl-sn-glycerol 3-phosphate | cytosol | 2.3.1.51 | - | -
rxn08086: 1-hexadecanoyl-sn-glycerol 3-phosphate O-acyltransferase (n-C16:0) | Palmitoyl-ACP + 1-hexadecanoyl-sn-glycerol 3-phosphate => ACP + 1,2-dihexadecanoyl-sn-glycerol 3-phosphate | cytosol | 2.3.1.51 | - | -
rxn08131: 4-amino-2-methyl-5-phosphomethylpyrimidine synthetase | H2O + NAD + AIR => NADH + 2 Formate + 4 H+ + 4-Amino-5-phosphomethyl-2-methylpyrimidine | cytosol | - | - | -
rxn08180: Biotin synthase | S-Adenosyl-L-methionine + S + Dethiobiotin => L-Methionine + H+ + BIOT + 5'-Deoxyadenosine | cytosol | 2.8.1.6 | - | -
rxn08294: diacylglycerol kinase (n-C12:0) | ATP + 1,2-Diacyl-sn-glycerol didodecanoyl => ADP + 1,2-didodecanoyl-sn-glycerol 3-phosphate | cytosol | 2.7.1.107 | - | -
rxn08295: diacylglycerol kinase (n-C14:0) | ATP + 1,2-Diacyl-sn-glycerol ditetradecanoyl => ADP + 1,2-ditetradecanoyl-sn-glycerol 3-phosphate | cytosol | 2.7.1.107 | - | -
rxn08296: diacylglycerol kinase (n-C14:1) | ATP + 1,2-Diacyl-sn-glycerol ditetradec-7-enoyl => ADP + 1,2-ditetradec-7-enoyl-sn-glycerol 3-phosphate | cytosol | 2.7.1.107 | - | -
rxn08297: diacylglycerol kinase (n-C16:0) | ATP + 1,2-Diacyl-sn-glycerol dihexadecanoyl => ADP + 1,2-dihexadecanoyl-sn-glycerol 3-phosphate | cytosol | 2.7.1.107 | - | -
rxn08298: diacylglycerol kinase (n-C16:1) | ATP + 1,2-Diacyl-sn-glycerol dihexadec-9-enoyl => ADP + 1,2-dihexadec-9-enoyl-sn-glycerol 3-phosphate | cytosol | 2.7.1.107 | - | -
rxn08299: diacylglycerol kinase (n-C18:0) | ATP + 1,2-Diacyl-sn-glycerol dioctadecanoyl => ADP + 1,2-dioctadecanoyl-sn-glycerol 3-phosphate | cytosol | 2.7.1.107 | - | -
rxn08300: diacylglycerol kinase (n-C18:1) | ATP + 1,2-Diacyl-sn-glycerol dioctadec-11-enoyl => ADP + 1,2-dioctadec-11-enoyl-sn-glycerol 3-phosphate | cytosol | 2.7.1.107 | - | -
rxn08386: enoyl-[acyl-carrier-protein] reductase (NADH) (n-C12:1) | NADH + H+ + trans-3-cis-5-dodecenoyl-[acyl-carrier protein] => NAD + cis-dodec-5-enoyl-[acyl-carrier protein] | cytosol | 1.3.1.9 | - | -
rxn08387: enoyl-[acyl-carrier-protein] reductase (NADPH) (n-C12:1) | NADPH + H+ + trans-3-cis-5-dodecenoyl-[acyl-carrier protein] => NADP + cis-dodec-5-enoyl-[acyl-carrier protein] | cytosol | 1.3.1.10 | - | -
rxn08390: enoyl-[acyl-carrier-protein] reductase (NADH) (n-C14:1) | NADH + H+ + trans-3-cis-7-myristoleoyl-[acyl-carrier protein] => NAD + Tetradecenoyl-ACP | cytosol | 1.3.1.9 | - | -
rxn08435: fatty-acyl-ACP hydrolase | H2O + Tetradecenoyl-ACP => H+ + ACP + tetradecenoate | cytosol | 3.1.2.14 | - | -
rxn08451: fatty-acid-CoA ligase (tetradecenoate transport via vectoral Co-A coupling) | ATP + CoA + H+ + tetradecenoate => PPi + AMP + Tetradecenoyl-CoA | cytosol | 6.2.1.3 | - | -
rxn08391: enoyl-[acyl-carrier-protein] reductase (NADPH) (n-C14:1) | NADPH + H+ + trans-3-cis-7-myristoleoyl-[acyl-carrier protein] => NADP + Tetradecenoyl-ACP | cytosol | 1.3.1.10 | - | -
rxn08394: enoyl-[acyl-carrier-protein] reductase (NADH) (n-C16:1) | NADH + H+ + trans-3-cis-9-palmitoleoyl-[acyl-carrier protein] => NAD + Hexadecenoyl-ACP | cytosol | 1.3.1.9 | - | -
rxn08087: 1-hexadec-7-enoyl-sn-glycerol 3-phosphate O-acyltransferase (n-C16:1) | Hexadecenoyl-ACP + 1-hexadec-9-enoyl-sn-glycerol 3-phosphate => ACP + 1,2-dihexadec-9-enoyl-sn-glycerol 3-phosphate | cytosol | 2.3.1.51 | - | -
rxn08437: fatty-acyl-ACP hydrolase | H2O + Hexadecenoyl-ACP => H+ + ACP + hexadecenoate | cytosol | 3.1.2.14 | - | -
rxn08453: fatty-acid-CoA ligase (hexadecenoate transport via vectoral Co-A coupling) | ATP + CoA + H+ + hexadecenoate => PPi + AMP + Hexadecenoyl-CoA | cytosol | 6.2.1.3 | - | -
rxn08395: enoyl-[acyl-carrier-protein] reductase (NADPH) (n-C16:1) | NADPH + H+ + trans-3-cis-9-palmitoleoyl-[acyl-carrier protein] => NADP + Hexadecenoyl-ACP | cytosol | 1.3.1.10 | - | -
rxn08396: enoyl-[acyl-carrier-protein] reductase (NADH) (n-C18:0) | NADH + H+ + trans-octadec-2-enoyl-[acyl-carrier protein] => NAD + Octadecanoyl-ACP | cytosol | 1.3.1.9 | - | -